Malonyl-CoA biosynthesis in Ramlibacter pinisoli

Class: Lipid metabolism. Proteins placed by automatic annotation (unreviewed entries).

Sub-pathway: malonyl-CoA from acetyl-CoA
Step 1 of 1: biotin carboxylase (EC 6.3.4.14). Genes: accC (GON04_23210, A0A6N8J264)
  N(6)-biotinyl-L-lysyl-[protein] + hydrogencarbonate + ATP = N(6)-carboxybiotinyl-L-lysyl-[protein] + ADP + phosphate + H(+) [RHEA:13501]
Step 1 of 1: acetyl-CoA carboxytransferase (EC 2.1.3.15). Genes: accA (GON04_03125, A0A6N8IRC8), accD (GON04_06585, A0A6N8IT92)
  N(6)-carboxybiotinyl-L-lysyl-[protein] + acetyl-CoA = N(6)-biotinyl-L-lysyl-[protein] + malonyl-CoA [RHEA:54728]
